Lysine biosynthesis in Roseobacter denitrificans OCh 114
Subsystem of EMBL GEMs Roseobacter denitrificans OCh 114, a genome-scale metabolic model of Roseobacter denitrificans OCh 114. It holds 3 reactions and 2 genes.
The model file names no subsystems; reactions are grouped by the subsystem or pathway that their identifiers have in BiGG, VMH, KEGG or MetaCyc, so a group may be only a fragment of its pathway.

reaction | equation | compartment | EC | gene rule | PMID
THPAT: L-2,3,4,5-tetrahydrodipicolinate N2-acetyltransferase | Acetyl-CoA + H2O + 2,3,4,5-Tetrahydrodipicolinate → Coenzyme A + N-Acetyl-L-2-amino-6-oxopimelate | cytosol | 2.3.1.89 | WP_011568587.1 | -
ADAPAT: E N-acetyl-L,L-diaminopimelate aminotransferase | L-Glutamate + N-Acetyl-L-2-amino-6-oxopimelate ⇌ 2-Oxoglutarate + N6-Acetyl-LL-2,6-diaminoheptanedioate | cytosol | 2.6.1.- | WP_011567920.1 | -
DAPDA: N-acetyl-L,L-diaminopimelate deacetylase | H2O + N6-Acetyl-LL-2,6-diaminoheptanedioate ⇌ LL-2,6-Diaminoheptanedioate + Acetate | cytosol | 3.5.1.47 | - | -

Genes: WP_011567920.1, WP_011568587.1